One subsystem of AGORA2 Veillonella sp 3 1 44, a genome-scale metabolic model of Veillonella sp 3 1 44, version 2.01: 10 reactions and 12 genes.

- N,N-diacetylchitobiose + H2O <-> 2 N-acetyl-D-glucosamine in the cytosol. Hexosaminidase (EC 3.2.1.52), encoded by 457416.3.peg.839 or 457416.3.peg.889.
- D-Fructose 6-phosphate + L-glutamine -> D-Glucosamine 6-phosphate + L-glutamate in the cytosol. Glutamine-Fructose-6-Phosphate Transaminase (EC 2.6.1.16), encoded by 457416.3.1522.peg.
- N-Acetyl-D-glucosamine 1-phosphate + H+ + UTP -> Diphosphate + UDP-N-acetyl-alpha-D-glucosamine(2-) in the cytosol. UDP-N-Acetylglucosamine Diphosphorylase (EC 2.7.7.23), encoded by 457416.3.7_5_4.peg.
- UDP-N-acetyl-alpha-D-glucosamine(2-) <-> UDP-N-acetyl-D-mannosamine in the cytosol. UDP-N-acetylglucosamine 2-epimerase (EC 5.1.3.14), encoded by 457416.3.peg.1109.
- UDP-N-acetyl-D-mannosamine + Undecaprenyl diphospho N-acetyl-glucosamine <-> N-Acetyl-beta-D-mannosaminyl-1,4-N-acetyl-D- glucosaminyldiphosphoundecaprenol + H+ + UDP in the cytosol. beta-1,4-N-acetylmannosaminyltransferase (EC 2.4.1.187), encoded by 457416.3.peg.438.
- H2O + UDP-N-acetyl-alpha-D-glucosamine(2-) <-> N-acetyl-D-mannosamine + H+ + UDP in the cytosol. UDP-N-acetyl-D-glucosamine 2-epimerase (Hydrolysis) (EC 3.2.1.183, 5.1.3.14, 5.1.3.7), encoded by 457416.3.peg.1109.
- UDP-N-acetyl-alpha-D-glucosamine(2-) <-> UDP-N-acetyl-D-galactosamine(2-) in the cytosol. UDP-N-Acetylglucosamine 4-Epimerase (EC 5.1.3.7), encoded by (457416.3.peg.57 and 457416.3.peg.60) or 457416.3.peg.777.
- (R)-3-Hydroxytetradecanoyl-[acyl-carrier protein] + UDP-N-acetyl-alpha-D-glucosamine(2-) <-> acyl carrier protein + UDP-3-O-(3-hydroxytetradecanoyl)-N-acetylglucosamine in the cytosol. UDP-N-acetylglucosamine acyltransferase (EC 2.3.1.129), encoded by 457416.3.peg.1805.
- Phosphoenolpyruvate + UDP-N-acetyl-alpha-D-glucosamine(2-) <-> phosphate + UDP-N-acetyl-3-O-(1-carboxyvinyl)-D-glucosamine in the cytosol. UDP-N-acetylglucosamine 1-carboxyvinyltransferase (EC 2.5.1.7), encoded by 457416.3.peg.1823.
- UDP-D-galactose(2-) -> UDP-D-galacto-1,4-furanose in the cytosol. UDPgalactopyranose mutase (EC 5.4.99.9), encoded by 457416.3.peg.785.

Subsystem: Aminosugar metabolism